Acetyl-CoA biosynthesis in Mycetocola zhadangensis

Class: Metabolic intermediate biosynthesis. Proteins placed by automatic annotation (unreviewed entries).

Sub-pathway: acetyl-CoA from acetate
Step 1 of 2: acetate kinase (EC 2.7.2.1). Genes: ackA (D9V28_12430, A0A3L7IYY8)
  acetate + ATP = acetyl phosphate + ADP [RHEA:11352]
Step 2 of 2: phosphate acetyltransferase (EC 2.3.1.8). Genes: D9V28_12435 (A0A3L7J057)
  acetyl-CoA + phosphate = acetyl phosphate + CoA [RHEA:19521]
